A KEGG organism pathway
Organism: Halosimplex rubrum (Prokaryotes > Archaea > Methanobacteriota > Halosimplex)
Genes are placed on KEGG's reference pathway by orthology. The organism may not use every step.

## Interactions and regulation (reference wiring, genes placed by orthology)
  Ubiquinone/Menaquinone/2-Demethylmenaquinone inhibits HZS55_06860 [arcB]/HZS55_09925 [arcB].
  The complex of HZS55_19580 [cheA] + HZS55_01460 [mcp] group (HZS55_01460 [mcp], HZS55_03995 [mcp], HZS55_04945 [mcp], HZS55_08460 [mcp], HZS55_09350 [mcp], HZS55_10325 [mcp], HZS55_11755 [mcp], HZS55_17320 [mcp], HZS55_18630 [mcp], HZS55_18885 [mcp], HZS55_21090 [mcp]) + HZS55_10370 [cheW]/HZS55_19570 [cheW] activates HZS55_19540 [cheY] and cheB by phosphorylation.
  cheB inhibits HZS55_01460 [mcp] group by demethylation.
  HZS55_19585 [cheR] activates HZS55_01460 [mcp] group by methylation.
  Oxygen is linked to HZS55_19920 [fixL] (relation type not given).

## Genes
  HZS55_01615: substrate-binding domain-containing protein [K02040]
  HZS55_12595: substrate-binding domain-containing protein [K02040]
  HZS55_06860: PAS domain-containing sensor histidine kinase [K07648; EC 2.7.13.3]
  HZS55_09925: PAS domain-containing protein [K07648; EC 2.7.13.3]
  HZS55_12055: cytochrome oxidase assembly [K02259; EC 1.17.99.9]
  HZS55_13745: glycoside hydrolase family 68 protein [K00692; EC 2.4.1.10]
  HZS55_11665: CoA ester lyase [K01644; EC 4.1.3.34]
  HZS55_20730: triphosphoribosyl-dephospho-CoA synthase [K05966; EC 2.4.2.52]
  HZS55_10790: molybdopterin-dependent oxidoreductase [K00370; EC 1.7.5.1, 1.7.99.-]
  HZS55_10785: 4Fe-4S dicluster domain-containing protein [K00371; EC 1.7.5.1, 1.7.99.-]
  HZS55_03755: P-II family nitrogen regulator [K04751]
  glnA (HZS55_02540): type I glutamate--ammonia ligase [K01915; EC 6.3.1.2]
  HZS55_09535: thiolase domain-containing protein [K00626; EC 2.3.1.9]
  HZS55_15585: thiolase family protein [K00626; EC 2.3.1.9]
  HZS55_19855: thiolase family protein [K00626; EC 2.3.1.9]
  HZS55_19585: protein-glutamate O-methyltransferase CheR [K00575; EC 2.1.1.80]
  HZS55_01460: methyl-accepting chemotaxis protein [K03406]
  HZS55_03995: urea ABC transporter substrate-binding protein [K03406]
  HZS55_04945: methyl-accepting chemotaxis protein [K03406]
  HZS55_08460: methyl-accepting chemotaxis protein [K03406]
  HZS55_09350: methyl-accepting chemotaxis protein [K03406]
  HZS55_10325: methyl-accepting chemotaxis protein [K03406]
  HZS55_11755: PAS domain-containing protein [K03406]
  HZS55_17320: methyl-accepting chemotaxis protein [K03406]
  HZS55_18630: HAMP domain-containing protein [K03406]
  HZS55_18885: methyl-accepting chemotaxis protein [K03406]
  HZS55_21090: methyl-accepting chemotaxis protein [K03406]
  HZS55_10370: chemotaxis protein CheW [K03408]
  HZS55_19570: purine-binding chemotaxis protein CheW [K03408]
  HZS55_19580: chemotaxis protein CheA [K03407; EC 2.7.13.3]
  HZS55_19540: response regulator [K03413]
  cheB (HZS55_19575): chemotaxis-specific protein-glutamate methyltransferase CheB [K03412; EC 3.1.1.61, 3.5.1.44]
  HZS55_19920: PAS domain S-box protein [K14986; EC 2.7.13.3]
  HZS55_13465: pectin esterase [K01051; EC 3.1.1.11]
  HZS55_07855: cellulase family glycosylhydrolase [K01179; EC 3.2.1.4]
  HZS55_16675: glycoside hydrolase family 9 protein [K01179; EC 3.2.1.4]
  HZS55_21965: cellulase family glycosylhydrolase [K01179; EC 3.2.1.4]

Name of this pathway: Two-component system - Halosimplex rubrum
KEGG pathway hrr02020
Class: Environmental Information Processing > Signal transduction

Two-component signal transduction systems enable bacteria to sense, respond, and adapt to changes in their environment or in their intracellular state. Each two-component system consists of a sensor protein-histidine kinase (HK) and a response regulator (RR). In the prototypical two-component pathway, the sensor HK phosphorylates its own conserved His residue in response to a signal(s) in the environment. Subsequently, the phosphoryl group of HK is transferred onto a specific Asp residue on the RR. The activated RR can then effect changes in cellular physiology, often by regulating gene expression. Two-component pathways thus often enable cells to sense and respond to stimuli by inducing changes in transcription.
